# Bostr.7867s1636 targets

Organism: Boechera stricta
Source: PlantRegMap
Method: promoter motif matches that lie in conserved elements or pass the FunTFBS conservation filter

Targets with a functional binding site (FunTFBS) (15):
Bostr.0124s0167, Bostr.10273s0043, Bostr.10273s0044, Bostr.19424s0087, Bostr.19427s0045, Bostr.22252s0206, Bostr.22252s0264, Bostr.23794s0790, Bostr.25993s0113, Bostr.27895s0148, Bostr.27895s0149, Bostr.2902s0064, Bostr.6251s0072, Bostr.7128s0350, Bostr.9586s0002

Targets with a motif in a conserved element (102):
Bostr.0556s0572, Bostr.0556s0600, Bostr.0568s0067, Bostr.0568s0299, Bostr.0568s0426, Bostr.0568s0443, Bostr.0568s0493, Bostr.0697s0102, Bostr.10040s0162, Bostr.10064s0013, Bostr.10199s0139, Bostr.10273s0101, Bostr.10273s0278, Bostr.10273s0463, Bostr.10273s0487, Bostr.1040s0072, Bostr.10689s0089, Bostr.12659s0204, Bostr.12659s0405, Bostr.13129s0483, Bostr.13158s0256, Bostr.13671s0342, Bostr.13671s0396, Bostr.15697s0082, Bostr.15697s0174,
Bostr.15697s0332, Bostr.18351s0061, Bostr.18351s0429, Bostr.19046s0027, Bostr.19424s0023, Bostr.19424s0555, Bostr.20129s0053, Bostr.2021s0132, Bostr.20505s0082, Bostr.2128s0044, Bostr.2128s0095, Bostr.2128s0125, Bostr.22252s0194, Bostr.22252s0269, Bostr.22252s0361, Bostr.23794s0250, Bostr.24399s0008, Bostr.25219s0298, Bostr.25463s0328, Bostr.25463s0370, Bostr.25494s0030, Bostr.25542s0184, Bostr.25570s0016, Bostr.2570s0091, Bostr.2570s0146,
Bostr.25993s0094, Bostr.25993s0579, Bostr.26527s0009, Bostr.26527s0047, Bostr.26527s0158, Bostr.26527s0223, Bostr.26527s0373, Bostr.26675s0169, Bostr.26675s0352, Bostr.26675s0353, Bostr.26675s0434, Bostr.26833s0425, Bostr.26833s0426, Bostr.26833s0768, Bostr.26833s0880, Bostr.26833s0948, Bostr.26833s0978, Bostr.26959s0050, Bostr.27991s0151, Bostr.28625s0190, Bostr.28625s0191, Bostr.28625s0192, Bostr.28625s0221, Bostr.2902s0209, Bostr.29223s0011,
Bostr.29344s0011, Bostr.29827s0078, Bostr.30057s0096, Bostr.3148s0199, Bostr.3288s0089, Bostr.3288s0090, Bostr.3288s0192, Bostr.3359s0038, Bostr.5325s0134, Bostr.6864s0135, Bostr.7128s0201, Bostr.7128s0223, Bostr.7128s0224, Bostr.7128s0311, Bostr.7128s0455, Bostr.7128s0673, Bostr.7200s0108, Bostr.7867s0068, Bostr.7867s0238, Bostr.7867s0352, Bostr.7867s0495, Bostr.7867s0543, Bostr.7867s0696, Bostr.7867s0828, Bostr.7867s0862,
Bostr.7867s1170, Bostr.7867s1636
